Organism: Psychromicrobium silvestre. Proteins placed by automatic annotation (unreviewed entries).

Member: glycerol-3-phosphate dehydrogenase [NAD(P)(+)] (EC 1.1.1.94); glycerol-3-phosphate dehydrogenase (NAD(+)) (EC 1.1.1.8). Genes: gpsA (FHU41_000861, A0A7Y9S5R5)
  sn-glycerol 3-phosphate + NAD(+) = dihydroxyacetone phosphate + NADH + H(+) [RHEA:11092]
  sn-glycerol 3-phosphate + NADP(+) = dihydroxyacetone phosphate + NADPH + H(+) [RHEA:11096]

Pathway: glycerophospholipid metabolism (membrane lipid metabolism) in Psychromicrobium silvestre.
